# Sulfoquinovose metabolism - Nocardioides aromaticivorans
KEGG pathway naro00566
Organism: Nocardioides aromaticivorans (Prokaryotes > Bacteria > Actinomycetota > Nocardioides)
Projected from a reference pathway through KEGG orthologs, so not all of it need apply to this organism.

Reactions
  6-Sulfo-beta-D-quinovose <=> 6-Deoxy-6-sulfo-D-fructose (R10765, EC 5.3.1.31). Catalysed by sulfoquinovose isomerase: CFH99_21985.
  (2R)-3-Sulfolactate <=> 3-Sulfopyruvate. (2R)-3-Sulfolactate + NAD+ <=> 3-Sulfopyruvate + NADH + H+ (R07136, EC 1.1.1.37). Catalysed by malate dehydrogenase: CFH99_19040.
